TNFSF9
Organism: Macaca mulatta

Receptors in cell-cell communication lists:
- TNFRSF9: listed by ConnectomeDB2025; inferred from the human pair; PMID 13130507, 8088337, 9045669